Transport, Outer Membrane in Sphingomonas jaspsi DSM 18422
Subsystem of EMBL GEMs Sphingomonas jaspsi DSM 18422, a genome-scale metabolic model of Sphingomonas jaspsi DSM 18422. It holds 16 reactions and 5 genes.
The model file names no subsystems; reactions are grouped by the subsystem or pathway that their identifiers have in BiGG, VMH, KEGG or MetaCyc, so a group may be only a fragment of its pathway.

1. 4-Hydroxybenzoate transport (extracellular) (4HBZtex)
   4-Hydroxybenzoate [extracellular space] ⇌ 4-Hydroxybenzoate [periplasm]
   Genes: WP_037499090.1

2. Arsenate transporter (extracellular to periplasm) (ASO4tex)
   Arsenate [extracellular space] ⇌ Arsenate [periplasm]
   Genes: WP_037499090.1

3. Benzoate transport via diffusion (extracellular to periplasm) (BZtex)
   Benzoate [extracellular space] ⇌ Benzoate [periplasm]
   Genes: WP_037499090.1

4. Cromate transport via diffusion (extracellular to periplasm) (CRO4tex)
   Chromate [extracellular space] ⇌ Chromate [periplasm]
   Genes: WP_037499090.1

5. Deoxyadenosine transport via diffusion (extracellular to periplasm) (DADNtex)
   Deoxyadenosine [extracellular space] ⇌ Deoxyadenosine [periplasm]

6. Deoxycytidine transport via diffusion (extracellular to periplasm) (DCYTtex)
   Deoxycytidine [extracellular space] ⇌ Deoxycytidine [periplasm]

7. Fe-enterobactin transport via ton system (extracellular) (FEENTERtonex)
   Fe-enterobactin [extracellular space] + H+ [periplasm] → H+ [cytosol] + Fe-enterobactin [periplasm]

8. Guanine transport via diffusion (extracellular to periplasm) (GUAtex)
   Guanine [extracellular space] ⇌ Guanine [periplasm]
   Genes: WP_037499090.1

9. Isobutyrate transport via diffusion (extracellular to periplasm) (IBTtex)
   Isobutyrate [extracellular space] ⇌ Isobutyrate [periplasm]
   Genes: WP_037499090.1

10. Inosine transport via diffusion (extracellular to periplasm) (INStex)
   Inosine [extracellular space] ⇌ Inosine [periplasm]

11. Toluene  outer membrane porin transport (TOLtex)
   Toluene [extracellular space] ⇌ Toluene [periplasm]
   Genes: WP_037499090.1

12. Uridine transport via diffusion (extracellular to periplasm) (URItex)
   Uridine [extracellular space] ⇌ Uridine [periplasm]

13. Novobiocin transport via diffusion (extracellular to periplasm) (NOVBCNtex)
   Novobiocin [extracellular space] ⇌ Novobiocin [periplasm]
   Genes: none (spontaneous)

14. Novobiocin transport via TolC system (NOVBCNtpp)
   H+ [periplasm] + Novobiocin [periplasm] → H+ [cytosol] + Novobiocin [extracellular space]
   Genes: (WP_037497909.1 and WP_037498153.1 and WP_037500997.1) or (WP_037497909.1 and WP_037500997.1 and WP_051504292.1)

15. Rifampin transport via diffusion (extracellular to periplasm) (RFAMPtex)
   Rifampin [extracellular space] ⇌ Rifampin [periplasm]
   Genes: none (spontaneous)

16. Rifampin transport via TolC system (RFAMPtpp)
   H+ [periplasm] + Rifampin [periplasm] → H+ [cytosol] + Rifampin [extracellular space]
   Genes: (WP_037497909.1 and WP_037498153.1 and WP_037500997.1) or (WP_037497909.1 and WP_037500997.1 and WP_051504292.1)

Genes: WP_037499090.1, WP_037497909.1, WP_037498153.1, WP_037500997.1, WP_051504292.1